L-lysine biosynthesis via DAP pathway in Janibacter limosus

Class: Amino-acid biosynthesis. Proteins placed by automatic annotation (unreviewed entries).

Sub-pathway: (S)-tetrahydrodipicolinate from L-aspartate
Step 1 of 4: aspartate kinase (EC 2.7.2.4). Genes: EXU32_01185 (A0A4P6MUR0)
  L-aspartate + ATP = 4-phospho-L-aspartate + ADP [RHEA:23776]
Step 2 of 4: aspartate-semialdehyde dehydrogenase (EC 1.2.1.11). Genes: asd (EXU32_04845, A0A4V0ZAT8)
  L-aspartate 4-semialdehyde + phosphate + NADP(+) = 4-phospho-L-aspartate + NADPH + H(+) [RHEA:24284]
Step 3 of 4: 4-hydroxy-tetrahydrodipicolinate synthase (EC 4.3.3.7). Genes: dapA (EXU32_04370, A0A4P6MRX5), dapA (EXU32_07025, A0A4P6MW19)
  L-aspartate 4-semialdehyde + pyruvate = (2S,4S)-4-hydroxy-2,3,4,5-tetrahydrodipicolinate + H2O + H(+) [RHEA:34171]
Step 4 of 4: 4-hydroxy-tetrahydrodipicolinate reductase (EC 1.17.1.8). Genes: dapB (EXU32_04320, A0A4P6MUU4)
  (S)-2,3,4,5-tetrahydrodipicolinate + NAD(+) + H2O = (2S,4S)-4-hydroxy-2,3,4,5-tetrahydrodipicolinate + NADH + H(+) [RHEA:35323]
  (S)-2,3,4,5-tetrahydrodipicolinate + NADP(+) + H2O = (2S,4S)-4-hydroxy-2,3,4,5-tetrahydrodipicolinate + NADPH + H(+) [RHEA:35331]

Sub-pathway: LL-2,6-diaminopimelate from (S)-tetrahydrodipicolinate (succinylase route)
Step 1 of 3: 2,3,4,5-tetrahydropyridine-2,6-dicarboxylate N-succinyltransferase (EC 2.3.1.117). Genes: dapD (EXU32_11440, A0A4P6MXX0)
  (S)-2,3,4,5-tetrahydrodipicolinate + succinyl-CoA + H2O = (S)-2-succinylamino-6-oxoheptanedioate + CoA [RHEA:17325]

Sub-pathway: DL-2,6-diaminopimelate from LL-2,6-diaminopimelate
Step 1 of 1: diaminopimelate epimerase (EC 5.1.1.7). Genes: dapF (EXU32_04530, A0A4P6MW70)
  (2S,6S)-2,6-diaminopimelate = meso-2,6-diaminopimelate [RHEA:15393]

Sub-pathway: L-lysine from DL-2,6-diaminopimelate
Step 1 of 1: diaminopimelate decarboxylase (EC 4.1.1.20). Genes: lysA (EXU32_10645, A0A4V0ZBH2)
  meso-2,6-diaminopimelate + H(+) = L-lysine + CO2 [RHEA:15101]
